Target: PIGL
Organism: Homo sapiens
Evidence: text mining, prediction, high-throughput screens or automatic expansion of pathway diagrams; not curated as such by hand
Identifier: Q9Y2B2
Protein name: N-acetylglucosaminyl-phosphatidylinositol de-N-acetylase

Text-mined or predicted regulation:
1. Transcription factors without a cited paper, each regulates transcription of PIGL: CEBPA, CTCF, E2F1, ETS1, FOXA1, GATA2, GATA3, HNF4A, PRDM14, SOX2, SPI1, STAT1, VDR [PAZAR, DoRothEA confidence D]; MYBL2, SOX13, TCF4 [ReMap, DoRothEA confidence D]; TAF1 [ENCODE-proximal]